Organism: Ectothiorhodospira haloalkaliphila. Proteins placed by automatic annotation (unreviewed entries).

Sub-pathway: L-threonine from L-aspartate
Step 1 of 5: aspartate kinase (EC 2.7.2.4). Genes: M911_06050 (W8L4F7)
  L-aspartate + ATP = 4-phospho-L-aspartate + ADP [RHEA:23776]
Step 2 of 5: aspartate-semialdehyde dehydrogenase (EC 1.2.1.11). Genes: asd (M911_05935, W8L4E3)
  L-aspartate 4-semialdehyde + phosphate + NADP(+) = 4-phospho-L-aspartate + NADPH + H(+) [RHEA:24284]
Step 3 of 5: homoserine dehydrogenase (EC 1.1.1.3). Genes: M911_07215 (W8KIH5)
  L-homoserine + NAD(+) = L-aspartate 4-semialdehyde + NADH + H(+) [RHEA:15757]
Step 5 of 5: threonine synthase (EC 4.2.3.1). Genes: M911_07220 (W8KGQ3)
  O-phospho-L-homoserine + H2O = L-threonine + phosphate [RHEA:10840]

Pathway: L-threonine biosynthesis (amino-acid biosynthesis) in Ectothiorhodospira haloalkaliphila.
